L-arabinose degradation via L-ribulose in Kitasatospora viridis

Class: Carbohydrate degradation. Proteins placed by automatic annotation (unreviewed entries).

Sub-pathway: D-xylulose 5-phosphate from L-arabinose (bacterial route)
Step 1 of 3: L-arabinose isomerase (EC 5.3.1.4). Genes: araA (FHX73_12176, A0A561TVC8)
  beta-L-arabinopyranose = L-ribulose [RHEA:14821]
Step 2 of 3: ribulokinase (EC 2.7.1.16). Genes: araB (FHX73_12174, A0A561TVC4)
  L-ribulose + ATP = L-ribulose 5-phosphate + ADP + H(+) [RHEA:22072]
  D-ribulose + ATP = D-ribulose 5-phosphate + ADP + H(+) [RHEA:17601]
